# Histidine metabolism - Vidua chalybeata (village indigobird)
KEGG pathway vcha00340
Organism: Vidua chalybeata (village indigobird) (Eukaryotes > Animals > Birds > Passeriformes)
Genes are placed on KEGG's reference pathway by orthology. The organism may not use every step.
Only part of this genome's gene assignments is listed here.
Class: Metabolism > Amino acid metabolism

Histidine degradation, histidine => N-formiminoglutamate => glutamate (module M00045, partly present)
Step 1: L-Histidine => Urocanate. L-Histidine <=> Urocanate + Ammonia (R01168, EC 4.3.1.3). Catalysed by histidine ammonia-lyase: HAL (128788779).
Step 2: Urocanate => 4-Imidazolone-5-propanoate. 4-Imidazolone-5-propanoate <=> Urocanate + H2O (R02914, EC 4.2.1.49). Catalysed by urocanate hydratase: UROC1 (128794333).
Step 3: 4-Imidazolone-5-propanoate => N-Formimino-L-glutamate. 4-Imidazolone-5-propanoate + H2O <=> N-Formimino-L-glutamate (R02288, EC 3.5.2.7). Catalysed by imidazolonepropionase: AMDHD1 (128788145).
Step 4: N-Formimino-L-glutamate => N-Formyl-L-glutamate. Reaction R02286.
Step 5: N-Formyl-L-glutamate => L-Glutamate. Reaction R00525.

Further reactions
- beta-Alanyl-N(pi)-methyl-L-histidine => N(pi)-Methyl-L-histidine. beta-Alanyl-N(pi)-methyl-L-histidine + H2O <=> beta-Alanine + N(pi)-Methyl-L-histidine (R03288, EC 3.4.13.20). Catalysed by beta-Ala-His dipeptidase: CNDP1 (128789363).
- Imidazole-4-acetaldehyde => Imidazole-4-acetate. Imidazole-4-acetaldehyde + NAD+ + H2O <=> Imidazole-4-acetate + NADH + H+ (R04065, EC 1.2.1.3). Catalysed by aldehyde dehydrogenase family 9 member A1: ALDH9A1 (128791984); aldehyde dehydrogenase family 7 member A1: ALDH7A1 (128782333).
- Carnosine => L-Histidine. Carnosine + H2O <=> beta-Alanine + L-Histidine (R01166, EC 3.4.13.18, 3.4.13.20). Catalysed by beta-Ala-His dipeptidase: CNDP1; cytosolic nonspecific dipeptidase: CNDP2 (128788782).
- N-Methylhistamine => Methylimidazole acetaldehyde. N-Methylhistamine + H2O + Oxygen <=> Methylimidazole acetaldehyde + Ammonia + Hydrogen peroxide (R04674, EC 1.4.3.4). Catalysed by monoamine oxidase: MAOB (128784285), 128784299.
- Carnosine => beta-Alanyl-N(pi)-methyl-L-histidine. S-Adenosyl-L-methionine + Carnosine <=> S-Adenosyl-L-homocysteine + beta-Alanyl-N(pi)-methyl-L-histidine (R02144, EC 2.1.1.22). Catalysed by carnosine N-methyltransferase: CARNMT1 (128782023).
